# Chlorocyclohexane and chlorobenzene degradation - Cyclobacterium xiamenense
KEGG pathway cxi00361
Organism: Cyclobacterium xiamenense (Prokaryotes > Bacteria > Bacteroidota > Cyclobacterium)
Genes are placed on KEGG's reference pathway by orthology. The organism may not use every step.
Only part of this genome's gene assignments is listed here.
Class: Metabolism > Xenobiotics biodegradation and metabolism

[Reactions]
- 1,3,4,6-Tetrachloro-1,4-cyclohexadiene => 2,4,5-Trichloro-2,5-cyclohexadiene-1-ol. 1,3,4,6-Tetrachloro-1,4-cyclohexadiene + H2O <=> 2,4,5-Trichloro-2,5-cyclohexadiene-1-ol + Hydrochloric acid (R05369, EC 3.8.1.5). Catalysed by haloalkane dehalogenase: ABWH99_15835.
- 2,4,5-Trichloro-2,5-cyclohexadiene-1-ol => 2,5-Dichloro-2,5-cyclohexadiene-1,4-diol. 2,4,5-Trichloro-2,5-cyclohexadiene-1-ol + H2O <=> 2,5-Dichloro-2,5-cyclohexadiene-1,4-diol + Hydrochloric acid (R05370, EC 3.8.1.5). Catalysed by haloalkane dehalogenase: ABWH99_15835.
- 2,5-Dichloro-carboxymethylenebut-2-en-4-olide => 2,5-Dichloro-4-oxohex-2-enedioate. 2,5-Dichloro-carboxymethylenebut-2-en-4-olide + H2O <=> 2,5-Dichloro-4-oxohex-2-enedioate (R06835, EC 3.1.1.45). Catalysed by carboxymethylenebutenolidase: ABWH99_06915.
- cis-2-Chloro-4-carboxymethylenebut-2-en-1,4-olide => 2-Chloromaleylacetate. cis-2-Chloro-4-carboxymethylenebut-2-en-1,4-olide + H2O <=> 2-Chloromaleylacetate (R05511, EC 3.1.1.45). Catalysed by carboxymethylenebutenolidase: ABWH99_06915.
- trans-4-Carboxymethylenebut-2-en-4-olide => 2-Maleylacetate. trans-4-Carboxymethylenebut-2-en-4-olide + H2O <=> 2-Maleylacetate (R06838, EC 3.1.1.45). Catalysed by carboxymethylenebutenolidase: ABWH99_06915.
- cis-4-Carboxymethylenebut-2-en-4-olide => 2-Maleylacetate. cis-4-Carboxymethylenebut-2-en-4-olide + H2O <=> 2-Maleylacetate (R03893, EC 3.1.1.45). Catalysed by carboxymethylenebutenolidase: ABWH99_06915.
- Protoanemonin => cis-Acetylacrylate. Protoanemonin + H2O <=> cis-Acetylacrylate (R05510, EC 3.1.1.45). Catalysed by carboxymethylenebutenolidase: ABWH99_06915.
- beta-1,2,3,4,5,6-Hexachlorocyclohexane => beta-2,3,4,5,6-Pentachlorocyclohexanol. beta-1,2,3,4,5,6-Hexachlorocyclohexane + H2O <=> beta-2,3,4,5,6-Pentachlorocyclohexanol + Hydrochloric acid (R07669, EC 3.8.1.5). Catalysed by haloalkane dehalogenase: ABWH99_15835.
- beta-2,3,4,5,6-Pentachlorocyclohexanol => beta-2,3,5,6-Tetrachloro-1,4-cyclohexanediol. beta-2,3,4,5,6-Pentachlorocyclohexanol + H2O <=> beta-2,3,5,6-Tetrachloro-1,4-cyclohexanediol + Hydrochloric acid (R07670, EC 3.8.1.5). Catalysed by haloalkane dehalogenase: ABWH99_15835.
- 2,3,5-Trichlorodienelactone => 2,3,5-Trichloromaleylacetate. 2,3,5-Trichlorodienelactone + H2O <=> 2,3,5-Trichloromaleylacetate (R09136, EC 3.1.1.45). Catalysed by carboxymethylenebutenolidase: ABWH99_06915.
